NAD(+) biosynthesis in Rhodobacter capsulatus SB 1003

Class: Cofactor biosynthesis. Proteins placed by automatic annotation (unreviewed entries).

Sub-pathway: iminoaspartate from L-aspartate (oxidase route)
Step 1 of 1: L-aspartate oxidase (EC 1.4.3.16). Genes: nadB (RCAP_rcc00072, D5AKJ5)
  L-aspartate + O2 = iminosuccinate + H2O2 [RHEA:25876]

Sub-pathway: nicotinate D-ribonucleotide from nicotinate
Step 1 of 1: nicotinate phosphoribosyltransferase (EC 6.3.4.21). Genes: pncB (RCAP_rcc03469, D5ASV2)
  5-phospho-alpha-D-ribose 1-diphosphate + nicotinate + ATP + H2O = nicotinate beta-D-ribonucleotide + ADP + phosphate + diphosphate [RHEA:36163]

Sub-pathway: quinolinate from L-kynurenine
Step 2 of 3: kynureninase (EC 3.7.1.3). Genes: kynU (RCAP_rcc00713, D5APA6)
  3-hydroxy-L-kynurenine + H2O = 3-hydroxyanthranilate + L-alanine + H(+) [RHEA:25143]
  L-kynurenine + H2O = anthranilate + L-alanine + H(+) [RHEA:16813]

Sub-pathway: quinolinate from iminoaspartate
Step 1 of 1: quinolinate synthase (EC 2.5.1.72). Genes: nadA (RCAP_rcc00071, D5AKJ4)
  iminosuccinate + dihydroxyacetone phosphate = quinolinate + phosphate + 2 H2O + H(+) [RHEA:25888]

Sub-pathway: nicotinate D-ribonucleotide from quinolinate
Step 1 of 1: nicotinate-nucleotide diphosphorylase (carboxylating) (EC 2.4.2.19). Genes: nadC (RCAP_rcc00073, D5AKJ6)
  nicotinate beta-D-ribonucleotide + CO2 + diphosphate = quinolinate + 5-phospho-alpha-D-ribose 1-diphosphate + 2 H(+) [RHEA:12733]

Sub-pathway: deamido-NAD(+) from nicotinate D-ribonucleotide
Step 1 of 1: nicotinate-nucleotide adenylyltransferase (EC 2.7.7.18). Genes: nadD (RCAP_rcc02628, D5AN68)
  nicotinate beta-D-ribonucleotide + ATP + H(+) = deamido-NAD(+) + diphosphate [RHEA:22860]

Sub-pathway: NAD(+) from deamido-NAD(+) (L-Gln route)
Step 1 of 1: NAD(+) synthase (glutamine-hydrolyzing) (EC 6.3.5.1). Genes: nadE (RCAP_rcc01366, D5AT05)
  deamido-NAD(+) + L-glutamine + ATP + H2O = L-glutamate + AMP + diphosphate + NAD(+) + H(+) [RHEA:24384]
